Adenosylcobalamin biosynthesis in Pseudonocardia sediminis

Class: Cofactor biosynthesis. Proteins placed by automatic annotation (unreviewed entries).

Sub-pathway: cob(II)yrinate a,c-diamide from precorrin-2 (aerobic route)
Step 9 of 10: hydrogenobyrinic acid a,c-diamide synthase (glutamine-hydrolyzing) (EC 6.3.5.9). Genes: cobB (EV383_1951, A0A4Q7UT67)
  hydrogenobyrinate + 2 L-glutamine + 2 ATP + 2 H2O = hydrogenobyrinate a,c-diamide + 2 L-glutamate + 2 ADP + 2 phosphate + 2 H(+) [RHEA:12544]

Sub-pathway: adenosylcobalamin from cob(II)yrinate a,c-diamide
Step 2 of 7: corrinoid adenosyltransferase (EC 2.5.1.17). Genes: EV383_4989 (A0A4Q7V1Q8)
  2 cob(II)yrinate a,c diamide + reduced [electron-transfer flavoprotein] + 2 ATP = 2 adenosylcob(III)yrinate a,c-diamide + 2 triphosphate + oxidized [electron-transfer flavoprotein] + 3 H(+) [RHEA:11528]
  2 cob(II)alamin + reduced [electron-transfer flavoprotein] + 2 ATP = 2 adenosylcob(III)alamin + 2 triphosphate + oxidized [electron-transfer flavoprotein] + 3 H(+) [RHEA:28671]
Step 7 of 7: adenosylcobinamide-GDP ribazoletransferase (EC 2.7.8.26). Genes: cobS (EV383_3899, A0A4Q7V0P0)
  alpha-ribazole 5'-phosphate + adenosylcob(III)inamide-GDP = adenosylcob(III)alamin 5'-phosphate + GMP + H(+) [RHEA:23560]
  alpha-ribazole + adenosylcob(III)inamide-GDP = adenosylcob(III)alamin + GMP + H(+) [RHEA:16049]

Not placed at a step:
Member: nicotinate-nucleotide--dimethylbenzimidazole phosphoribosyltransferase (EC 2.4.2.21). Genes: EV383_3898 (A0A4Q7V2X2)
  5,6-dimethylbenzimidazole + nicotinate beta-D-ribonucleotide = alpha-ribazole 5'-phosphate + nicotinate + H(+) [RHEA:11196]
Other members. Genes: cobD (EV383_1946, A0A4Q7UTE7), cobQ (EV383_1948, A0A4Q7UVL0), EV383_2249 (A0A4Q7UWA4), EV383_2253 (A0A4Q7UWL8), EV383_2254 (A0A4Q7UYW8), EV383_3486 (A0A4Q7V1Y8), EV383_3487 (A0A4V2FR09)
